A KEGG organism pathway
Organism: Corynebacterium lizhenjunii (Prokaryotes > Bacteria > Actinomycetota > Corynebacterium)
Projected from a reference pathway through KEGG orthologs, so not all of it need apply to this organism.

## Interactions and regulation (reference wiring, genes placed by orthology)
G7Y31_04850 [iscS] activates G7Y31_09230 [TST]/G7Y31_10685 [TST].
G7Y31_00615 [moaD] binds G7Y31_00595 [moeZR].
G7Y31_04850 [iscS] activates G7Y31_00595 [moeZR].

## Genes
G7Y31_04850: cysteine desulfurase [K04487; EC 2.8.1.7]
G7Y31_09230: sulfurtransferase [K01011; EC 2.8.1.1, 2.8.1.2]
G7Y31_10685: sulfurtransferase [K01011; EC 2.8.1.1, 2.8.1.2]
mnmA (G7Y31_04880): tRNA 2-thiouridine(34) synthase MnmA [K00566; EC 2.8.1.13]
moaA (G7Y31_04680): GTP 3',8-cyclase MoaA [K03639; EC 4.1.99.22]
G7Y31_00615: MoaD/ThiS family protein [K03636]
G7Y31_00595: ThiF family adenylyltransferase [K21147; EC 2.7.7.80, 2.7.7.-, 2.8.1.11, 2.8.1.-]
moaC (G7Y31_04670): cyclic pyranopterin monophosphate synthase MoaC [K03637; EC 4.6.1.17]

Name of this pathway: Sulfur relay system - Corynebacterium lizhenjunii
KEGG pathway cliz04122
Class: Genetic Information Processing > Folding, sorting and degradation
